Gluconeogenesis in Pseudonocardia endophytica

Class: Carbohydrate biosynthesis. Proteins placed by automatic annotation (unreviewed entries).

Member: phosphoenolpyruvate carboxykinase (GTP) (EC 4.1.1.32). Genes: pckG (EV378_3607, A0A4R1I549)
  oxaloacetate + GTP = phosphoenolpyruvate + GDP + CO2 [RHEA:10388]
Member: fructose-bisphosphatase (EC 3.1.3.11). Genes: EV378_2411 (A0A4R1HYE3)
  beta-D-fructose 1,6-bisphosphate + H2O = beta-D-fructose 6-phosphate + phosphate [RHEA:11064]
Member: pyruvate, water dikinase (EC 2.7.9.2). Genes: EV378_5634 (A0A4R1HM76)
  pyruvate + ATP + H2O = phosphoenolpyruvate + AMP + phosphate + 2 H(+) [RHEA:11364]
Member: glucose-6-phosphate isomerase (EC 5.3.1.9). Genes: pgi (EV378_5879, A0A4R1HI24)
  alpha-D-glucose 6-phosphate = beta-D-fructose 6-phosphate [RHEA:11816]
Member: triose-phosphate isomerase (EC 5.3.1.1). Genes: tpiA (EV378_0181, A0A4R1HWM0)
  D-glyceraldehyde 3-phosphate = dihydroxyacetone phosphate [RHEA:18585]
Member: pyruvate carboxylase (EC 6.4.1.1). Genes: EV378_1298 (A0A4R1HZC7)
  hydrogencarbonate + pyruvate + ATP = oxaloacetate + ADP + phosphate + H(+) [RHEA:20844]
